MapMan bin: Vesicle trafficking > post-Golgi trafficking > vesicle tethering > RAB-GTPase guanyl-nucleotide exchange > RAB-H1 GTPase nucleotide exchange factor (LOT)
Species: Olea europaea
Database: MapMan bin assignment (PLAZA 5.0)
Identifier: 22.3.4.3.1
Parent bin: Vesicle trafficking > post-Golgi trafficking > vesicle tethering > RAB-GTPase guanyl-nucleotide exchange

Genes assigned to this bin (4):
- Oeu029992.1
- Oeu029993.1
- Oeu029994.1
- Oeu037755.1
